CTP biosynthesis via de novo pathway in Myroides marinus

Class: Pyrimidine metabolism. Proteins placed by automatic annotation (unreviewed entries).

Sub-pathway: UDP from UMP (UMPK route)
Step 1 of 1: UMP kinase (EC 2.7.4.22). Genes: pyrH (AV926_16415, A0A163W7S6)
  UMP + ATP = UDP + ADP [RHEA:24400]

Sub-pathway: CTP from UDP
Step 2 of 2: CTP synthase (glutamine hydrolyzing) (EC 6.3.4.2). Genes: pyrG (AV926_03485, A0A164AF49)
  UTP + L-glutamine + ATP + H2O = CTP + L-glutamate + ADP + phosphate + 2 H(+) [RHEA:26426]
  L-glutamine + H2O = L-glutamate + NH4(+) [RHEA:15889]
  UTP + NH4(+) + ATP = CTP + ADP + phosphate + 2 H(+) [RHEA:16597]
